Pathway: DNA replication - Sphingobium amiense
KEGG pathway sami03030
Organism: Sphingobium amiense (Prokaryotes > Bacteria > Alphaproteobacteria > Sphingobium)
Genes are placed on KEGG's reference pathway by orthology. The organism may not use every step.
Class: Genetic Information Processing > Replication and repair

Genes:
* SAMIE_1015250: 3'-5' exonuclease [K02342; EC 2.7.7.7]
* SAMIE_1028850: DNA polymerase III subunit epsilon [K02342; EC 2.7.7.7]
* SAMIE_1030680: 3'-5' exonuclease [K02342; EC 2.7.7.7]
* SAMIE_1007540: DNA polymerase III subunit alpha [K02337; EC 2.7.7.7]
* SAMIE_1013840: DNA polymerase III subunit gamma/tau [K02343; EC 2.7.7.7]
* SAMIE_1013060: DNA polymerase III subunit delta' [K02341; EC 2.7.7.7]
* SAMIE_1029190: DNA polymerase III subunit delta [K02340; EC 2.7.7.7]
* SAMIE_1002310: DNA polymerase III subunit chi [K02339; EC 2.7.7.7]
* SAMIE_1034450: DNA polymerase III subunit beta [K02338; EC 2.7.7.7]
* SAMIE_1010380: replicative DNA helicase [K02314; EC 5.6.2.3]
* SAMIE_1014950: DNA primase [K02316; EC 2.7.7.101]
* SAMIE_1001690: single-stranded DNA-binding protein [K03111]
* SAMIE_1027900: single-stranded DNA-binding protein [K03111]
* SAMIE_2001260: single-stranded DNA-binding protein [K03111]
* SAMIE_3000310: single-stranded DNA-binding protein [K03111]
* SAMIE_3001240: single-stranded DNA-binding protein [K03111]
* SAMIE_1020200: ribonuclease HI [K03469; EC 3.1.26.4]
* SAMIE_1019660: ribonuclease HII [K03470; EC 3.1.26.4]
* SAMIE_1002130: DNA polymerase I [K02335; EC 2.7.7.7]
* SAMIE_1003820: NAD-dependent DNA ligase LigA [K01972; EC 6.5.1.2]
